Thiamine diphosphate biosynthesis in Halanaeroarchaeum sulfurireducens

Class: Cofactor biosynthesis. Proteins placed by automatic annotation (unreviewed entries).

Sub-pathway: 4-methyl-5-(2-phosphoethyl)-thiazole from 5-(2-hydroxyethyl)-4-methylthiazole
Step 1 of 1: hydroxyethylthiazole kinase (EC 2.7.1.50). Genes: thiM (HLASF_1502, A0A0F7PA02)
  5-(2-hydroxyethyl)-4-methylthiazole + ATP = 4-methyl-5-(2-phosphooxyethyl)-thiazole + ADP + H(+) [RHEA:24212]

Sub-pathway: thiamine phosphate from 4-amino-2-methyl-5-diphosphomethylpyrimidine and 4-methyl-5-(2-phosphoethyl)-thiazole
Step 1 of 1: thiamine phosphate synthase (EC 2.5.1.3). Genes: thiE (HLASF_1501, A0A0F7PCS1)
  2-[(2R,5Z)-2-carboxy-4-methylthiazol-5(2H)-ylidene]ethyl phosphate + 4-amino-2-methyl-5-(diphosphooxymethyl)pyrimidine + 2 H(+) = thiamine phosphate + CO2 + diphosphate [RHEA:47844]
  2-(2-carboxy-4-methylthiazol-5-yl)ethyl phosphate + 4-amino-2-methyl-5-(diphosphooxymethyl)pyrimidine + 2 H(+) = thiamine phosphate + CO2 + diphosphate [RHEA:47848]
  4-methyl-5-(2-phosphooxyethyl)-thiazole + 4-amino-2-methyl-5-(diphosphooxymethyl)pyrimidine + H(+) = thiamine phosphate + diphosphate [RHEA:22328]

Sub-pathway: thiamine diphosphate from thiamine phosphate
Step 1 of 1: thiamine-phosphate kinase (EC 2.7.4.16). Genes: thiL (HLASF_0193, A0A0F7PAQ3)
  thiamine phosphate + ATP = thiamine diphosphate + ADP [RHEA:15913]

Not placed at a step:
Member: tRNA uracil 4-sulfurtransferase (EC 2.8.1.4). Genes: thiI (HLASF_1585, A0A0F7PFG6)
  [ThiI sulfur-carrier protein]-S-sulfanyl-L-cysteine + a uridine in tRNA + 2 reduced [2Fe-2S]-[ferredoxin] + ATP + H(+) = [ThiI sulfur-carrier protein]-L-cysteine + a 4-thiouridine in tRNA + 2 oxidized [2Fe-2S]-[ferredoxin] + AMP + diphosphate [RHEA:24176]
  [ThiS sulfur-carrier protein]-C-terminal Gly-Gly-AMP + S-sulfanyl-L-cysteinyl-[cysteine desulfurase] + AH2 = [ThiS sulfur-carrier protein]-C-terminal-Gly-aminoethanethioate + L-cysteinyl-[cysteine desulfurase] + A + AMP + 2 H(+) [RHEA:43340]
Member: phosphomethylpyrimidine synthase (EC 4.1.99.17). Genes: thiC (HLASF_2026, A0A0F7PGR4)
  5-amino-1-(5-phospho-beta-D-ribosyl)imidazole + S-adenosyl-L-methionine = 4-amino-2-methyl-5-(phosphooxymethyl)pyrimidine + CO + 5'-deoxyadenosine + formate + L-methionine + 3 H(+) [RHEA:24840]
Member: sulfide-dependent adenosine diphosphate thiazole synthase (EC 2.4.2.59). Genes: thi4 (HLASF_0331, A0A0F7PBW1)
  hydrogen sulfide + glycine + NAD(+) = ADP-5-ethyl-4-methylthiazole-2-carboxylate + nicotinamide + 3 H2O + H(+) [RHEA:55704]
